EMBL GEMs Nonomuraea maritima CGMCC 4 5681: Fatty Acid Degradation
Organism: Nonomuraea maritima CGMCC 4 5681
3 reactions and 6 genes.
The model file names no subsystems; reactions are grouped by the subsystem or pathway that their identifiers have in BiGG, VMH, KEGG or MetaCyc, so a group may be only a fragment of its pathway.

- Crotonoyl-CoA + H+ + NADH -> Butanoyl-CoA + NAD+ in the cytosol. Acyl-CoA dehydrogenase (butanoyl-CoA) (EC 1.3.99.2), encoded by WP_090762108.1 or WP_090763437.1.
- H+ + Trans-Hex-2-enoyl-CoA + NADH -> Hexanoyl-CoA (n-C6:0CoA) + NAD+ in the cytosol. Acyl-CoA dehydrogenase (hexanoyl-CoA) (EC 1.3.1.44), encoded by WP_090763437.1.
- ATP + CoA + Tetradecanoate (n-C14:0) -> AMP + Diphosphate + Tetradecanoyl-CoA (n-C14:0CoA) in the cytosol. Fatty acid  CoA ligase  tetradecanoate, encoded by WP_090762262.1 or WP_090766332.1 or WP_090767176.1 or WP_090773883.1.

Genes: WP_090762108.1, WP_090763437.1, WP_090762262.1, WP_090766332.1, WP_090767176.1, WP_090773883.1